Tetrahydrofolate interconversion in Crocosphaera chwakensis CCY0110

Class: One-carbon metabolism. Proteins placed by automatic annotation (unreviewed entries).

Member: methylenetetrahydrofolate reductase (NADH) (EC 1.5.1.54); methylenetetrahydrofolate reductase [NAD(P)H] (EC 1.5.1.20). Genes: CY0110_11467 (A3IQG4)
  (6S)-5-methyl-5,6,7,8-tetrahydrofolate + NAD(+) = (6R)-5,10-methylene-5,6,7,8-tetrahydrofolate + NADH + H(+) [RHEA:19821]
Member: methenyltetrahydrofolate cyclohydrolase (EC 3.5.4.9); methylenetetrahydrofolate dehydrogenase (NADP(+)) (EC 1.5.1.5). Genes: folD (CY0110_12892, A3IQV9)
  (6R)-5,10-methenyltetrahydrofolate + H2O = (6R)-10-formyltetrahydrofolate + H(+) [RHEA:23700]
  (6R)-5,10-methylene-5,6,7,8-tetrahydrofolate + NADP(+) = (6R)-5,10-methenyltetrahydrofolate + NADPH [RHEA:22812]
